Pathway: Ascorbate and aldarate metabolism - Rhagoletis zephyria (snowberry fruit fly)
KEGG pathway rze00053
Organism: Rhagoletis zephyria (snowberry fruit fly) (Eukaryotes > Animals > Insects > Diptera)
Projected from a reference pathway through KEGG orthologs, so not all of it need apply to this organism.
Class: Metabolism > Carbohydrate metabolism

Ascorbate biosynthesis, animals, glucose-1P => ascorbate (module M00129, partly present):
1. D-Glucose 1-phosphate => UDP-glucose. UTP + D-Glucose 1-phosphate <=> Diphosphate + UDP-glucose (R00289, EC 2.7.7.9). Catalysed by UTP--glucose-1-phosphate uridylyltransferase: UGP (108378260).
2. UDP-glucose => UDP-glucuronate. UDP-glucose + H2O + 2 NAD+ <=> UDP-glucuronate + 2 NADH + 2 H+ (R00286, EC 1.1.1.22). Catalysed by UDPglucose 6-dehydrogenase: 108367714, 108381113, sgl (108362219).
3. UDP-glucuronate <=> beta-D-Glucuronoside. UDP-glucuronate + ROH <=> UDP + beta-D-Glucuronoside (R01383, EC 2.4.1.17). Catalysed by glucuronosyltransferase: 108367348, 108377968, 108369399, 108369400, 108369401, 108369402, 108369405, 108369406, 108379978, 108380880, 108371456, 108371458, 108381934, Ugt317A1 (108362437), 108372620, 108372621, 108372622, 108372623, 108363061, 108363062, 108364269, Ugt316A1 (108364539), 108354732, 108354743, 108354753, 108355087, 108355097, 108357826, 108358050, 108359381.
4. beta-D-Glucuronoside => D-Glucuronate. H2O + beta-D-Glucuronoside <=> D-Glucuronate + Alcohol (R01478, EC 3.2.1.31). Catalysed by beta-glucuronidase: 108364778, 108364779, 108356816.
5. D-Glucuronate <=> L-Gulonate. L-Gulonate + NADP+ <=> D-Glucuronate + NADPH + H+ (R01481, EC 1.1.1.2). Catalysed by alcohol dehydrogenase (NADP+): LOC108366477 (108366477).
6. L-Gulonate <=> L-Gulono-1,4-lactone. L-Gulono-1,4-lactone + H2O <=> L-Gulonate (R02933, EC 3.1.1.17). Catalysed by gluconolactonase: 108376155.
7. L-Gulono-1,4-lactone => Ascorbate. Reaction R03184 then R00647 or R10053. No gene is listed for this step.

Further reactions:
* myo-Inositol => D-Glucuronate. myo-Inositol + Oxygen <=> D-Glucuronate + H2O (R01184, EC 1.13.99.1). Catalysed by inositol oxygenase: Miox (108358648).
* UDP-glucuronate => D-Glucuronate. UDP-glucuronate + H2O <=> UDP + D-Glucuronate (R08615, EC 2.4.1.17). Catalysed by glucuronosyltransferase: 108367348, 108377968, 108369399, 108369400, 108369401, 108369402, 108369405, 108369406, 108379978, 108380880, 108371456, 108371458, 108381934, Ugt317A1, 108372620, 108372621, 108372622, 108372623, 108363061, 108363062, 108364269, Ugt316A1, 108354732, 108354743, 108354753, 108355087, 108355097, 108357826, 108358050, 108359381.
* D-Glucuronolactone <=> D-Glucarate. D-Glucuronolactone + NAD+ + 2 H2O <=> D-Glucarate + NADH + H+ (R02957, EC 1.2.1.3). Catalysed by aldehyde dehydrogenase (NAD+): 108368570, 108368576, 108369794, 108375505, 108354204; aldehyde dehydrogenase family 7 member A1: 108379145, Aldh7A1 (108360324).
* 2,5-Dioxopentanoate <=> 2-Oxoglutarate. 2,5-Dioxopentanoate + NADP+ + H2O <=> 2-Oxoglutarate + NADPH + H+ (R00264, EC 1.2.1.3). Catalysed by aldehyde dehydrogenase (NAD+): 108368570, 108368576, 108369794, 108375505, 108354204.
